Organism: Aliirhizobium cellulosilyticum. Proteins placed by automatic annotation (unreviewed entries).

Member: ureidoglycolate lyase (EC 4.3.2.3). Genes: allA (GGE31_001026, A0A7W6UVQ2)
  (S)-ureidoglycolate = urea + glyoxylate [RHEA:11304]

Pathway: (S)-allantoin degradation (nitrogen metabolism) in Aliirhizobium cellulosilyticum.
